Inositol phosphate metabolism in Actinomyces timonensis DSM 23838
Subsystem of AGORA2 Actinomyces timonensis DSM 23838, a genome-scale metabolic model of Actinomyces timonensis DSM 23838, version 2.01. It holds 10 reactions and 11 genes.

- Water + 1D-myo-inositol 1-phosphate(2-) => myo-inositol + hydrogenphosphate in the cytosol. Myo-Inositol 1-Phosphatase (EC 3.1.3.25), encoded by A1QA_RS14350.
- myo-inositol + Nicotinamide adenine dinucleotide => 2-Inosose + proton + Nicotinamide adenine dinucleotide - reduced in the cytosol. inositol 2 dehydrogenase (EC 1.1.1.18), encoded by A1QA_RS0101835 or A1QA_RS0101945 or A1QA_RS0101880 or A1QA_RS0112245.
- 2-Inosose => D-2,3-Diketo 4-deoxy-epi-inositol + Water in the cytosol. 2-Inosose dehydratase (EC 4.2.1.44), encoded by A1QA_RS0101840 or A1QA_RS0101955.
- D-2,3-Diketo 4-deoxy-epi-inositol + Water => 2-deoxy-5-keto-D-gluconic acid + proton in the cytosol. D-2,3-Diketo 4-deoxy-epi-inositol dehydratase (EC 3.7.1), encoded by A1QA_RS0101850.
- 5-Deoxy glucuronic acid <=> 2-deoxy-5-keto-D-gluconic acid in the cytosol. 5-deoxy-glucuronate isomerase (EC 5.3.1.-) (EC 5.3.1.30), encoded by A1QA_RS0101855.
- ATP + 2-deoxy-5-keto-D-gluconic acid => ADP + 6-phosphonato-5-dehydro-2-deoxy-D-gluconate(3-) + proton in the cytosol. 2-Deoxy-5-Keto-D-gluconate kinase (EC 2.7.1.92), encoded by A1QA_RS0101855 and A1QA_RS0101865.
- 6-phosphonato-5-dehydro-2-deoxy-D-gluconate(3-) => Dihydroxyacetone phosphate + 3-oxopropanoate in the cytosol. 2-Deoxy-5-keto-D-gluconate 6-phosphate aldolase (EC 4.1.2.29), encoded by A1QA_RS0101860.
- D-2,3-Diketo 4-deoxy-epi-inositol + Water => 5-Deoxy glucuronic acid + proton in the cytosol. D-2,3-Dikety 4-deoxy-epi-inisitol dehydratase (EC 3.7.1.22), encoded by A1QA_RS0101850.
- Water + 1D-myo-inositol 3-phosphate(2-) => myo-inositol + hydrogenphosphate in the cytosol. Myo-Inositol 3-Phosphatase (EC 3.1.3.25), encoded by A1QA_RS14350.
- Water + 1D-myo-inositol 4-phosphate(2-) => myo-inositol + hydrogenphosphate in the cytosol. Myo-Inositol 4-Phosphatase (EC 3.1.3.25), encoded by A1QA_RS14350.

Genes: A1QA_RS0101840, A1QA_RS0101955, A1QA_RS0101855, A1QA_RS0101865, A1QA_RS0101860, A1QA_RS0101850, A1QA_RS0101835, A1QA_RS0101945, A1QA_RS0101880, A1QA_RS0112245, A1QA_RS14350